Organism: Petunia axillaris
Source: MapMan bin assignment (PLAZA 5.0)

Metal cation transporter (7):
Peaxi162Scf00175g00213, Peaxi162Scf00019g03125, Peaxi162Scf00150g00079, Peaxi162Scf00016g03019, Peaxi162Scf00207g00428, Peaxi162Scf01099g00324, Peaxi162Scf00011g00738

Metal cation transporter (5):
Peaxi162Scf00003g03028, Peaxi162Scf00035g02617, Peaxi162Scf00121g00231, Peaxi162Scf00121g02312, Peaxi162Scf00152g00730

MapMan bin: Solute transport > channels > CorA family
Identifier: 24.3.3
Parent bin: Solute transport > channels
Child terms with annotated genes: Solute transport > channels > CorA family > metal cation transporter (MRS/MGT) (7); Solute transport > channels > CorA family > metal cation transporter (CorA) (5)
